Glycerophospholipid metabolism in Martinezella hainanensis

Class: Membrane lipid metabolism. Proteins placed by automatic annotation (unreviewed entries).

Member: glycerol-3-phosphate dehydrogenase [NAD(P)(+)] (EC 1.1.1.94); glycerol-3-phosphate dehydrogenase (NAD(+)) (EC 1.1.1.8). Genes: gpsA (GA0061100_104445, A0A1C3V6I0)
  sn-glycerol 3-phosphate + NAD(+) = dihydroxyacetone phosphate + NADH + H(+) [RHEA:11092]
  sn-glycerol 3-phosphate + NADP(+) = dihydroxyacetone phosphate + NADPH + H(+) [RHEA:11096]
